Organism: Lolium perenne
Source: MapMan bin assignment (PLAZA 5.0)

Genes assigned to this bin (3):
- V3.Lp_chr5_0G13244
- V3.Lp_chr7_0.1G11826
- V3.Lp_chr6_0G5344

MapMan bin: Cell wall organisation > cutin and suberin > cuticular lipid formation > alkane-forming pathway > CER1-CER3 alkane-forming complex > aldehyde-generating component CER3
Identifier: 21.9.1.7.1.2
Parent bin: Cell wall organisation > cutin and suberin > cuticular lipid formation > alkane-forming pathway > CER1-CER3 alkane-forming complex
